XMP biosynthesis via de novo pathway in Fusarium albosuccineum

Class: Purine metabolism. Proteins placed by automatic annotation (unreviewed entries).

Sub-pathway: XMP from IMP
Step 1 of 1: IMP dehydrogenase (EC 1.1.1.205). Genes: FALBO_3095 (A0A8H4PL90)
  IMP + NAD(+) + H2O = XMP + NADH + H(+) [RHEA:11708]
